KBase model GCF_001269425.1: Reactions with no subsystem (part 2 of 2)
Organism: Candidatus Palibaumannia cicadellinicola
188 reactions and 124 genes.

85. 11-methyl-3-hydroxy-dodecanoyl-ACP hydro-lyase, EC 4.2.1.0
   11-methyl-3-hydroxy-dodecanoyl-ACP → H2O + 11-methyl-trans-dodec-2-enoyl-ACP  (cytosol)

86. 11-methyl-trans-dodec-2-enoyl-ACP:NAD+ oxidoreductase (A-specific), EC 1.3.1.0
   NADH + H+ + 11-methyl-trans-dodec-2-enoyl-ACP → NAD + 11-methyl-dodecanoyl-ACP  (cytosol)
   Genes: AB162_RS01165

87. 11-methyl-dodecanoyl-ACP:malonyl-[acyl-carrier-protein] C-acyltransferase (decarboxylating), EC 2.3.1.0
   Malonyl-acyl-carrierprotein- + 11-methyl-dodecanoyl-ACP → CO2 + ACP + 13-methyl-3-oxo-tetra-decanoyl-ACP  (cytosol)
   Genes: AB162_RS01840

88. 13-methyl-3-oxo-tetra-decanoyl-ACP:NADP+ oxidoreductase, EC 1.1.1.0
   NADPH + H+ + 13-methyl-3-oxo-tetra-decanoyl-ACP ⇌ NADP + 13-methyl-3-hydroxy-tetra-decanoyl-ACP  (cytosol)
   Genes: AB162_RS01830

89. 13-methyl-3-hydroxy-tetra-decanoyl-ACP hydro-lyase, EC 4.2.1.0
   13-methyl-3-hydroxy-tetra-decanoyl-ACP → H2O + 13-methyl-trans-tetra-dec-2-enoyl-ACP  (cytosol)

90. 13-methyl-trans-tetra-dec-2-enoyl-ACP:NAD+ oxidoreductase (A-specific), EC 1.3.1.0
   NADH + H+ + 13-methyl-trans-tetra-dec-2-enoyl-ACP → NAD + 13-methyl-tetra-decanoyl-ACP  (cytosol)
   Genes: AB162_RS01165

91. 13-methyl-tetra-decanoyl-ACP:malonyl-[acyl-carrier-protein] C-acyltransferase (decarboxylating), EC 2.3.1.0
   Malonyl-acyl-carrierprotein- + 13-methyl-tetra-decanoyl-ACP → CO2 + ACP + 15-methyl-3-oxo-hexa-decanoyl-ACP  (cytosol)
   Genes: AB162_RS01840

92. 15-methyl-3-oxo-hexa-decanoyl-ACP:NADP+ oxidoreductase, EC 1.1.1.0
   NADPH + H+ + 15-methyl-3-oxo-hexa-decanoyl-ACP ⇌ NADP + 15-methyl-3-hydroxy-hexa-decanoyl-ACP  (cytosol)
   Genes: AB162_RS01830

93. 15-methyl-3-hydroxy-hexa-decanoyl-ACP hydro-lyase, EC 4.2.1.0
   15-methyl-3-hydroxy-hexa-decanoyl-ACP → H2O + 15-methyl-trans-hexa-dec-2-enoyl-ACP  (cytosol)

94. 15-methyl-trans-hexa-dec-2-enoyl-ACP:NAD+ oxidoreductase (A-specific), EC 1.3.1.0
   NADH + H+ + 15-methyl-trans-hexa-dec-2-enoyl-ACP → NAD + 15-methyl-hexa-decanoyl-ACP  (cytosol)
   Genes: AB162_RS01165

95. 4-methyl-3-oxo-pentanoyl-ACP:NADP+ oxidoreductase, EC 1.1.1.0
   NADPH + H+ + 4-methyl-3-oxo-pentanoyl-ACP ⇌ NADP + 4-methyl-3-hydroxy-pentanoyl-ACP  (cytosol)
   Genes: AB162_RS01830

96. 4-methyl-3-oxo-hexanoyl-ACP:NADP+ oxidoreductase, EC 1.1.1.0
   NADPH + H+ + 4-methyl-3-oxo-hexanoyl-ACP ⇌ NADP + 4-methyl-3-hydroxy-hexanoyl-ACP  (cytosol)
   Genes: AB162_RS01830

97. 4-methyl-3-hydroxy-hexanoyl-ACP hydro-lyase, EC 4.2.1.0
   4-methyl-3-hydroxy-hexanoyl-ACP → H2O + 4-methyl-trans-hex-2-enoyl-ACP  (cytosol)

98. 4-methyl-trans-hex-2-enoyl-ACP:NAD+ oxidoreductase (A-specific), EC 1.3.1.0
   NADH + H+ + 4-methyl-trans-hex-2-enoyl-ACP → NAD + 4-methyl-hexanoyl-ACP  (cytosol)
   Genes: AB162_RS01165

99. 4-methyl-hexanoyl-ACP:malonyl-[acyl-carrier-protein] C-acyltransferase (decarboxylating), EC 2.3.1.0
   Malonyl-acyl-carrierprotein- + 4-methyl-hexanoyl-ACP → CO2 + ACP + 6-methyl-3-oxo-octanoyl-ACP  (cytosol)
   Genes: AB162_RS01840

100. 6-methyl-3-oxo-octanoyl-ACP:NADP+ oxidoreductase, EC 1.1.1.0
   NADPH + H+ + 6-methyl-3-oxo-octanoyl-ACP ⇌ NADP + 6-methyl-3-hydroxy-octanoyl-ACP  (cytosol)
   Genes: AB162_RS01830

101. 6-methyl-3-hydroxy-octanoyl-ACP hydro-lyase, EC 4.2.1.0
   6-methyl-3-hydroxy-octanoyl-ACP → H2O + 6-methyl-trans-oct-2-enoyl-ACP  (cytosol)

102. 6-methyl-trans-oct-2-enoyl-ACP:NAD+ oxidoreductase (A-specific), EC 1.3.1.0
   NADH + H+ + 6-methyl-trans-oct-2-enoyl-ACP → NAD + 6-methyl-octanoyl-ACP  (cytosol)
   Genes: AB162_RS01165

103. 6-methyl-octanoyl-ACP:malonyl-[acyl-carrier-protein] C-acyltransferase (decarboxylating), EC 2.3.1.0
   Malonyl-acyl-carrierprotein- + 6-methyl-octanoyl-ACP → CO2 + ACP + 8-methyl-3-oxo-decanoyl-ACP  (cytosol)
   Genes: AB162_RS01840

104. 8-methyl-3-oxo-decanoyl-ACP:NADP+ oxidoreductase, EC 1.1.1.0
   NADPH + H+ + 8-methyl-3-oxo-decanoyl-ACP ⇌ NADP + 8-methyl-3-hydroxy-decanoyl-ACP  (cytosol)
   Genes: AB162_RS01830

105. 8-methyl-3-hydroxy-decanoyl-ACP hydro-lyase, EC 4.2.1.0
   8-methyl-3-hydroxy-decanoyl-ACP → H2O + 8-methyl-trans-dec-2-enoyl-ACP  (cytosol)

106. 8-methyl-trans-dec-2-enoyl-ACP:NAD+ oxidoreductase (A-specific), EC 1.3.1.0
   NADH + H+ + 8-methyl-trans-dec-2-enoyl-ACP → NAD + 8-methyl-decanoyl-ACP  (cytosol)
   Genes: AB162_RS01165

107. 8-methyl-decanoyl-ACP:malonyl-[acyl-carrier-protein] C-acyltransferase (decarboxylating), EC 2.3.1.0
   Malonyl-acyl-carrierprotein- + 8-methyl-decanoyl-ACP → CO2 + ACP + 10-methyl-3-oxo-dodecanoyl-ACP  (cytosol)
   Genes: AB162_RS01840

108. 10-methyl-3-oxo-dodecanoyl-ACP:NADP+ oxidoreductase, EC 1.1.1.0
   NADPH + H+ + 10-methyl-3-oxo-dodecanoyl-ACP ⇌ NADP + 10-methyl-3-hydroxy-dodecanoyl-ACP  (cytosol)
   Genes: AB162_RS01830

109. 10-methyl-3-hydroxy-dodecanoyl-ACP hydro-lyase, EC 4.2.1.0
   10-methyl-3-hydroxy-dodecanoyl-ACP → H2O + 10-methyl-trans-dodec-2-enoyl-ACP  (cytosol)

110. 10-methyl-trans-dodec-2-enoyl-ACP:NAD+ oxidoreductase (A-specific), EC 1.3.1.0
   NADH + H+ + 10-methyl-trans-dodec-2-enoyl-ACP → NAD + 10-methyl-dodecanoyl-ACP  (cytosol)
   Genes: AB162_RS01165

111. 10-methyl-dodecanoyl-ACP:malonyl-[acyl-carrier-protein] C-acyltransferase (decarboxylating), EC 2.3.1.0
   Malonyl-acyl-carrierprotein- + 10-methyl-dodecanoyl-ACP → CO2 + ACP + 12-methyl-3-oxo-tetra-decanoyl-ACP  (cytosol)
   Genes: AB162_RS01840

112. 12-methyl-3-oxo-tetra-decanoyl-ACP:NADP+ oxidoreductase, EC 1.1.1.0
   NADPH + H+ + 12-methyl-3-oxo-tetra-decanoyl-ACP ⇌ NADP + 12-methyl-3-hydroxy-tetra-decanoyl-ACP  (cytosol)
   Genes: AB162_RS01830

113. 12-methyl-3-hydroxy-tetra-decanoyl-ACP hydro-lyase, EC 4.2.1.0
   12-methyl-3-hydroxy-tetra-decanoyl-ACP → H2O + 12-methyl-trans-tetra-dec-2-enoyl-ACP  (cytosol)

114. 12-methyl-trans-tetra-dec-2-enoyl-ACP:NAD+ oxidoreductase (A-specific), EC 1.3.1.0
   NADH + H+ + 12-methyl-trans-tetra-dec-2-enoyl-ACP → NAD + 12-methyl-tetra-decanoyl-ACP  (cytosol)
   Genes: AB162_RS01165

115. 12-methyl-tetra-decanoyl-ACP:malonyl-[acyl-carrier-protein] C-acyltransferase (decarboxylating), EC 2.3.1.0
   Malonyl-acyl-carrierprotein- + 12-methyl-tetra-decanoyl-ACP → CO2 + ACP + 14-methyl-3-oxo-hexa-decanoyl-ACP  (cytosol)
   Genes: AB162_RS01840

116. 14-methyl-3-oxo-hexa-decanoyl-ACP:NADP+ oxidoreductase, EC 1.1.1.0
   NADPH + H+ + 14-methyl-3-oxo-hexa-decanoyl-ACP ⇌ NADP + 14-methyl-3-hydroxy-hexa-decanoyl-ACP  (cytosol)
   Genes: AB162_RS01830

117. 14-methyl-3-hydroxy-hexa-decanoyl-ACP hydro-lyase, EC 4.2.1.0
   14-methyl-3-hydroxy-hexa-decanoyl-ACP → H2O + 14-methyl-trans-hexa-dec-2-enoyl-ACP  (cytosol)

118. 14-methyl-trans-hexa-dec-2-enoyl-ACP:NAD+ oxidoreductase (A-specific), EC 1.3.1.0
   NADH + H+ + 14-methyl-trans-hexa-dec-2-enoyl-ACP → NAD + 14-methyl-hexa-decanoyl-ACP  (cytosol)
   Genes: AB162_RS01165

119. DNA replication
   → DNA replication  (cytosol)
   Genes: AB162_RS00515 and AB162_RS00530 and AB162_RS00930 and AB162_RS00235 and AB162_RS02695 and AB162_RS00410 and AB162_RS00690 and AB162_RS00525 and AB162_RS02350 and AB162_RS00445 and AB162_RS00500 and AB162_RS01600 and AB162_RS01185 and AB162_RS01815

120. rxn12008, EC 2.5.1.-
   Isopentenyldiphosphate + all-trans-Heptaprenyl diphosphate → PPi + H+ + Farnesylfarnesylgeraniol  (cytosol)
   Genes: AB162_RS02845

121. aminopeptidase, EC 3.4.13.18
   H2O + gly-asp-L ⇌ Glycine + L-Aspartate  (cytosol)
   Genes: AB162_RS02290 or AB162_RS01120

122. Gly-Phe aminopeptidase, EC 3.4.11.2
   H2O + Gly-Phe ⇌ Glycine + L-Phenylalanine  (cytosol)
   Genes: AB162_RS02290 or AB162_RS01120

123. aminopeptidase, EC 3.4.13.18
   H2O + L-alanylglycine ⇌ Glycine + L-Alanine  (cytosol)
   Genes: AB162_RS02290 or AB162_RS01120

124. Gly-Try aminopeptidase, EC 3.4.11.2
   H2O + Gly-Tyr ⇌ Glycine + L-Tyrosine  (cytosol)
   Genes: AB162_RS02290 or AB162_RS01120

125. aminopeptidase, EC 3.4.13.18
   H2O + Gly-Gln ⇌ Glycine + L-Glutamine  (cytosol)
   Genes: AB162_RS02290 or AB162_RS01120

126. Gly-Cys aminopeptidase, EC 3.4.11.2
   H2O + Gly-Cys ⇌ Glycine + L-Cysteine  (cytosol)
   Genes: AB162_RS02290 or AB162_RS01120

127. methionyl aminopeptidase
   H2O + gly-glu-L ⇌ L-Glutamate + Glycine  (cytosol)
   Genes: AB162_RS02290 or AB162_RS01120

128. 10-Formyltetrahydrofolate:L-glutamate ligase (ADP-forming), EC 6.3.2.12, 6.3.2.17
   ATP + L-Glutamate + 10-Formyltetrahydrofolate → ADP + Phosphate + H+ + 10-Formyl-THF-L-glutamate  (cytosol)
   Genes: AB162_RS01485

129. methionyl aminopeptidase
   H2O + ala-L-glu-L ⇌ L-Glutamate + L-Alanine  (cytosol)
   Genes: AB162_RS02290 or AB162_RS01120

130. methionyl aminopeptidase
   H2O + ala-L-Thr-L ⇌ L-Alanine + L-Threonine  (cytosol)
   Genes: AB162_RS02290 or AB162_RS01120

131. aminopeptidase, EC 3.4.13.18
   H2O + Ala-Gln ⇌ L-Alanine + L-Glutamine  (cytosol)
   Genes: AB162_RS02290 or AB162_RS01120

132. aminopeptidase, EC 3.4.13.18
   H2O + ala-L-asp-L ⇌ L-Alanine + L-Aspartate  (cytosol)
   Genes: AB162_RS02290 or AB162_RS01120

133. aminopeptidase, EC 3.4.13.18
   H2O + Ala-His ⇌ L-Alanine + L-Histidine  (cytosol)
   Genes: AB162_RS02290 or AB162_RS01120

134. methionyl aminopeptidase
   H2O + H+ + met-L-ala-L ⇌ L-Alanine + L-Methionine  (cytosol)
   Genes: AB162_RS02290 or AB162_RS01120

135. rxn00281, EC 2.3.1.-
   Acetyl-CoA + L-Alanine → CoA + 2-Amino-4-oxopentanoate  (cytosol)

136. aminopeptidase, EC 3.4.13.18
   H2O + Gly-Met ⇌ Glycine + L-Methionine  (cytosol)
   Genes: AB162_RS02290 or AB162_RS01120

137. Gly-Leu aminopeptidase, EC 3.4.11.2
   H2O + Gly-Leu ⇌ Glycine + L-Leucine  (cytosol)
   Genes: AB162_RS02290 or AB162_RS01120

138. methionyl aminopeptidase
   H2O + gly-asn-L ⇌ Glycine + L-Asparagine  (cytosol)
   Genes: AB162_RS02290 or AB162_RS01120

139. Threonine dehydrogenase
   NADH + Acetate + Glycine + 2 H+ → H2O + NAD + L-Threonine  (cytosol)

140. para-aminobenzoate synthetase component II
   L-Glutamine + Chorismate → Pyruvate + L-Glutamate + H+ + ABEE  (cytosol)

141. pyruvate ferredoxin oxidoreductase, EC 1.2.7.1
   CO2 + Acetyl-CoA + H+ + Reducedferredoxin ⇌ CoA + Pyruvate + Oxidizedferredoxin  (cytosol)
   Genes: AB162_RS01755

142. 2-Acetolactate pyruvate-lyase (carboxylating), EC 2.2.1.6
   Pyruvate + 2-Hydroxyethyl-ThPP → TPP + ALCTT  (cytosol)

143. NAD kinase (dTTP), EC 2.7.1.23
   NAD + TTP ⇌ NADP + H+ + dTDP  (cytosol)
   Genes: AB162_RS02670

144. methionyl aminopeptidase
   H2O + gly-pro-L → Glycine + L-Proline  (cytosol)
   Genes: AB162_RS02290 or AB162_RS01120

145. NCAIR synthetase and NCAIR mutase
   ATP + H2CO3 + AIR → ADP + Phosphate + H+ + 5'-Phosphoribosyl-4-carboxy-5-aminoimidazole  (cytosol)
   Genes: AB162_RS00465 and AB162_RS00470

146. 14-methyl-trans-pentadec-2-enoyl-ACP:NAD+ oxidoreductase (A-specific), EC 1.3.1.0
   NADH + H+ + 14-methyl-trans-pentadec-2-enoyl-ACP → NAD + 14-methyl-pentadecanoyl-ACP  (cytosol)
   Genes: AB162_RS01165

147. Acetyl-CoA:carbon-dioxide ligase (ADP-forming), EC 6.4.1.2
   Acetyl-CoA + Carboxybiotin-carboxyl-carrier protein → Malonyl-CoA + Holo-[carboxylase]  (cytosol)
   Genes: AB162_RS01480 and AB162_RS02355

148. 10-methyl-trans-undec-2-enoyl-ACP:NAD+ oxidoreductase (A-specific), EC 1.3.1.0
   NADH + H+ + 10-methyl-trans-undec-2-enoyl-ACP → NAD + 10-methyl-undecanoyl-ACP  (cytosol)
   Genes: AB162_RS01165

149. 10-methyl-undecanoyl-ACP:malonyl-[acyl-carrier-protein] C-acyltransferase (decarboxylating), EC 2.3.1.0
   Malonyl-acyl-carrierprotein- + 10-methyl-undecanoyl-ACP → CO2 + ACP + 12-methyl-3-oxo-tridecanoyl-ACP  (cytosol)
   Genes: AB162_RS01840

150. 12-methyl-3-oxo-tridecanoyl-ACP:NADP+ oxidoreductase, EC 1.1.1.0
   NADPH + H+ + 12-methyl-3-oxo-tridecanoyl-ACP ⇌ NADP + 12-methyl-3-hydroxy-tridecanoyl-ACP  (cytosol)
   Genes: AB162_RS01830

151. 6-methyl-trans-hept-2-enoyl-ACP:NAD+ oxidoreductase (A-specific), EC 1.3.1.0
   NADH + H+ + 6-methyl-trans-hept-2-enoyl-ACP → NAD + 6-methyl-heptanoyl-ACP  (cytosol)
   Genes: AB162_RS01165

152. 6-methyl-heptanoyl-ACP:malonyl-[acyl-carrier-protein] C-acyltransferase (decarboxylating), EC 2.3.1.0
   Malonyl-acyl-carrierprotein- + 6-methyl-heptanoyl-ACP → CO2 + ACP + 8-methyl-3-oxo-nonanoyl-ACP  (cytosol)
   Genes: AB162_RS01840

153. 8-methyl-3-oxo-nonanoyl-ACP:NADP+ oxidoreductase, EC 1.1.1.0
   NADPH + H+ + 8-methyl-3-oxo-nonanoyl-ACP ⇌ NADP + 8-methyl-3-hydroxy-nonanoyl-ACP  (cytosol)
   Genes: AB162_RS01830

154. guanylate kinase (GMP:dATP)
   H+ + dATP + GMP ⇌ GDP + dADP  (cytosol)
   Genes: AB162_RS00425

155. RNA transcription
   → RNA transcription  (cytosol)
   Genes: AB162_RS00540 and AB162_RS02690 and AB162_RS00815 and AB162_RS01090 and AB162_RS02160 and AB162_RS02720 and AB162_RS02155 and AB162_RS01425 and AB162_RS02780

156. aminopeptidase, EC 3.4.13.18
   H2O + Ala-Leu → L-Alanine + L-Leucine  (cytosol)
   Genes: AB162_RS02290 or AB162_RS01120

157. 2-octaprenyl-6-methoxyphenol hydroxylase
   O2 + 2-Octaprenyl-6-methoxyphenol → H2O + 2-Octaprenyl-6-methoxy-1,4-benzoquinone  (cytosol)
   Genes: AB162_RS02870

158. Protein biosynthesis
   → Protein biosynthesis  (cytosol)
   Genes: AB162_RS01415 and AB162_RS02835 and AB162_RS01295 and AB162_RS02700 and AB162_RS01740 and AB162_RS02840 and AB162_RS01325 and AB162_RS01380 and AB162_RS02150 and AB162_RS00535 and AB162_RS02015 and AB162_RS02145 and AB162_RS01395 and AB162_RS01335 and AB162_RS01705 and AB162_RS01410 and AB162_RS01370 and AB162_RS01935 and AB162_RS01305 and AB162_RS01390 and AB162_RS01405 and AB162_RS00145 and AB162_RS02005 and AB162_RS00735 and AB162_RS01340 and AB162_RS00685 and AB162_RS02420 and AB162_RS01320 and AB162_RS00100 and AB162_RS02295 and AB162_RS01350 and AB162_RS02495 and AB162_RS01300 and AB162_RS01650 and AB162_RS02430 and AB162_RS02500 and AB162_RS00300 and AB162_RS02110 and AB162_RS00855 and AB162_RS01995 and AB162_RS01430 and AB162_RS02105 and AB162_RS02510 and AB162_RS00740 and AB162_RS01070 and AB162_RS01420 and AB162_RS01360 and AB162_RS02760 and AB162_RS00925 and AB162_RS02140 and AB162_RS00045 and AB162_RS01385 and AB162_RS01345 and AB162_RS01375 and AB162_RS00810 and AB162_RS01330 and AB162_RS01990 and AB162_RS00630 and AB162_RS00825 and AB162_RS00150 and AB162_RS01365 and AB162_RS00390 and AB162_RS01315 and AB162_RS02000 and AB162_RS01850 and AB162_RS00675 and AB162_RS01110 and AB162_RS01255 and AB162_RS00670 and AB162_RS01240 and AB162_RS01355 and AB162_RS01310

159. 3-Oxooctodecanoyl-ACP:malonyl-[acyl-carrier-protein] C-acyltransferase (decarboxylating), EC 2.3.1.0
   hexadecanoyl-acp + Malonyl-acyl-carrierprotein- → CO2 + ACP + 3-Oxooctodecanoyl-ACP  (cytosol)
   Genes: AB162_RS01840

160. 3-Hydroxyoctodecanoyl-ACP:NADP+ oxidoreductase, EC 1.1.1.0
   NADPH + H+ + 3-Oxooctodecanoyl-ACP ⇌ NADP + 3-Hydroxyoctodecanoyl-ACP  (cytosol)
   Genes: AB162_RS01830

161. rxn04132
   H2O + 5-Hydroxyisourate → CO2 + H+ + (R)-Allantoin  (cytosol)

162. 4-methyl-trans-pent-2-enoyl-ACP:NAD+ oxidoreductase (A-specific), EC 1.3.1.0
   NADH + H+ + 4-methyl-trans-pent-2-enoyl-ACP → NAD + 4-methyl-pentanoyl-ACP  (cytosol)
   Genes: AB162_RS01165

163. 4-methyl-pentanoyl-ACP:malonyl-[acyl-carrier-protein] C-acyltransferase (decarboxylating), EC 2.3.1.0
   Malonyl-acyl-carrierprotein- + 4-methyl-pentanoyl-ACP → CO2 + ACP + 6-methyl-3-oxo-heptanoyl-ACP  (cytosol)
   Genes: AB162_RS01840

164. 6-methyl-3-oxo-heptanoyl-ACP:NADP+ oxidoreductase, EC 1.1.1.0
   NADPH + H+ + 6-methyl-3-oxo-heptanoyl-ACP ⇌ NADP + 6-methyl-3-hydroxy-heptanoyl-ACP  (cytosol)
   Genes: AB162_RS01830

165. 12-methyl-trans-tridec-2-enoyl-ACP:NAD+ oxidoreductase (A-specific), EC 1.3.1.0
   NADH + H+ + 12-methyl-trans-tridec-2-enoyl-ACP → NAD + 12-methyl-tridecanoyl-ACP  (cytosol)
   Genes: AB162_RS01165

166. 12-methyl-tridecanoyl-ACP:malonyl-[acyl-carrier-protein] C-acyltransferase (decarboxylating), EC 2.3.1.0
   Malonyl-acyl-carrierprotein- + 12-methyl-tridecanoyl-ACP → CO2 + ACP + 14-methyl-3-oxo-pentadecanoyl-ACP  (cytosol)
   Genes: AB162_RS01840

167. 14-methyl-3-oxo-pentadecanoyl-ACP:NADP+ oxidoreductase, EC 1.1.1.0
   NADPH + H+ + 14-methyl-3-oxo-pentadecanoyl-ACP ⇌ NADP + 14-methyl-3-hydroxy-pentadecanoyl-ACP  (cytosol)
   Genes: AB162_RS01830

168. glycerol-3-phosphate: acyl-coa acyltransferase (16:0), EC 2.3.1.15
   H+ + Glycerol-3-phosphate + Palmitoyl-CoA → CoA + 1-hexadecanoyl-sn-glycerol 3-phosphate  (cytosol)
   Genes: AB162_RS00095 or AB162_RS01845

169. palmitoyl-1-acylglycerol-3-phosphate O-acyltransferase, EC 2.3.1.51
   Palmitoyl-CoA + 1-hexadecanoyl-sn-glycerol 3-phosphate → CoA + 1,2-dihexadecanoyl-sn-glycerol 3-phosphate  (cytosol)
   Genes: AB162_RS02735

170. D-glucose-6-phosphate aldose-ketose-isomerase, EC 5.3.1.9
   D-glucose-6-phosphate ⇌ D-fructose-6-phosphate  (cytosol)
   Genes: AB162_RS00055

171. Dihydrolipoamide:NAD+ oxidoreductase, EC 1.8.1.4
   NAD + Dihydrolipoamide ⇌ NADH + H+ + Lipoamide  (cytosol)
   Genes: AB162_RS02190

172. 8-methyl-trans-non-2-enoyl-ACP:NAD+ oxidoreductase (A-specific), EC 1.3.1.0
   NADH + H+ + 8-methyl-trans-non-2-enoyl-ACP → NAD + 8-methyl-nonanoyl-ACP  (cytosol)
   Genes: AB162_RS01165

173. 8-methyl-nonanoyl-ACP:malonyl-[acyl-carrier-protein] C-acyltransferase (decarboxylating), EC 2.3.1.0
   Malonyl-acyl-carrierprotein- + 8-methyl-nonanoyl-ACP → CO2 + ACP + 10-methyl-3-oxo-undecanoyl-ACP  (cytosol)
   Genes: AB162_RS01840

174. 10-methyl-3-oxo-undecanoyl-ACP:NADP+ oxidoreductase, EC 1.1.1.0
   NADPH + H+ + 10-methyl-3-oxo-undecanoyl-ACP ⇌ NADP + 10-methyl-3-hydroxy-undecanoyl-ACP  (cytosol)
   Genes: AB162_RS01830

175. rxn04133
   H2O + 5-Hydroxyisourate → CO2 + H+ + Allantoin  (cytosol)

176. trans-Octodec-2-enoyl-ACP:NAD+ oxidoreductase (A-specific), EC 1.3.1.0
   NADH + H+ + trans-Octodec-2-enoyl-ACP → NAD + Octodecanoyl-ACP  (cytosol)
   Genes: AB162_RS01165

177. Adenosine 3',5'-bisphosphate 3'-phosphohydrolase, EC 3.1.3.7
   H2O + Adenosine 3-5-bisphosphate → Phosphate + AMP  (cytosol)

178. rxn12060
   2 S-Adenosyl-homocysteine + 2 H+ + Theophylline → 2 S-Adenosyl-L-methionine + XAN  (cytosol)

179. Spermidine synthase
   S-Adenosyl-L-methionine + Putrescine → CO2 + 5-Methylthioadenosine + Spermidine  (cytosol)

180. S-Adenosyl-L-methionine hydrolase, EC 3.3.1.2
   H+ + 5-Methylthioadenosine + L-Homoserine → H2O + S-Adenosyl-L-methionine  (cytosol)

181. (S)-2-methylbutanoyl-CoA:oxygen 2,3-oxidoreductase, EC 1.3.99.2
   2 H2O + 2 Tiglyl-CoA → O2 + 2 2-Methylbutyryl-CoA  (cytosol)

182. coproporphyrinogen oxidase
   2 O2 + 2 H+ + CoproporphyrinogenIII → 2 CO2 + 2 H2O2 + ProtoporphyrinogenIX  (cytosol)

183. 4-hydroxy-benzyl-alcohol dehydrogenase
   NAD + 4-Hydroxy-benzylalcohol → NADH + H+ + p-Hydroxybenzaldehyde  (cytosol)

184. citrate hydroxymutase, EC 4.2.1.3
   Citrate → Isocitrate  (cytosol)

185. (S)-2-Aceto-2-hydroxybutanoate pyruvate-lyase (carboxylating), EC 2.2.1.6
   2-Oxobutyrate + 2-Hydroxyethyl-ThPP → TPP + 2-Aceto-2-hydroxybutanoate  (cytosol)

186. menaquinone biosynthesis protein-related, EC 2.5.1.64, 4.1.1.71, 4.1.3.-
   2-Oxoglutarate + H+ + Isochorismate → CO2 + Pyruvate + SHCHC  (cytosol)

187. hydrogen peroxide reductase (thioredoxin), EC 1.11.1.-
   H2O2 + trdrd → 2 H2O + trdox  (cytosol)
   Genes: AB162_RS00790

188. acetyl-phosphate ammonia:thioredoxin disulfide oxidoreductase(glycine-forming), EC 1.21.4.2
   H2O + NH3 + Acetylphosphate + trdox → Phosphate + Glycine + H+ + trdrd  (cytosol)